EMBL GEMs Bacillus lentus NBRC 16444: Lipids
Organism: Bacillus lentus NBRC 16444
6 reactions and 7 genes.
The model file names no subsystems; reactions are grouped by the subsystem or pathway that their identifiers have in BiGG, VMH, KEGG or MetaCyc, so a group may be only a fragment of its pathway.

1. Acetyl CoA C acyltransferase  decanoyl CoA, EC 2.3.1.16
   Acetyl-CoA + Decanoyl CoA ⇌ 3-Oxododecanoyl-CoA + CoA  (cytosol)
   Genes: WP_066142067.1

2. Acetyl CoA C acyltransferase  dodecanoyl CoA
   Acetyl-CoA + Dodecanoyl CoA n C120CoA ⇌ 3-Oxotetradecanoyl-CoA + CoA  (cytosol)
   Genes: WP_066142067.1

3. Acyl CoA dehydrogenase  2 methylbutnoyl CoA, EC 1.3.99.2
   O2 + 2 2-Methylbutanoyl-CoA → 2 H2O + 2 Trans-2-Methylbut-2-enoyl-CoA  (cytosol)
   Genes: WP_066136000.1 or WP_066137412.1 or WP_066142069.1

4. Acyl CoA dehydrogenase  decanoyl CoA, EC 1.1.1, 1.3.99.3
   NAD+ + Decanoyl CoA ⇌ Trans-Dec-2-enoyl-CoA + H+ + NADH  (cytosol)
   Genes: WP_066143911.1 or WP_066143913.1

5. Acyl CoA dehydrogenase  dodecanoyl CoA
   NAD+ + Dodecanoyl CoA n C120CoA ⇌ H+ + NADH + Trans Dodec 2 enoyl CoA  (cytosol)
   Genes: WP_066143911.1 or WP_066143913.1

6. 3 hydroxyacyl CoA dehydrogenase
   NAD+ + 3-Hydroxy-2-methylpropanoate → H+ + NADH + S Methylmalonate semialdehyde  (cytosol)
   Genes: WP_082788712.1

Genes: WP_066142067.1, WP_066136000.1, WP_066137412.1, WP_066142069.1, WP_066143911.1, WP_066143913.1, WP_082788712.1